Fatty acid biosynthesis - Solibaculum mannosilyticum
KEGG pathway sman00061
Organism: Solibaculum mannosilyticum (Prokaryotes > Bacteria > Clostridia > Solibaculum)
The steps and any description are KEGG's general ones. This genome's genes are matched to them by orthology.
Only part of this genome's gene assignments is listed here.
Class: Metabolism > Lipid metabolism

Fatty acid biosynthesis, elongation (module M00083, complete in this genome):
1. Acetyl-[acyl-carrier protein] + Malonyl-[acyl-carrier protein] => Acetoacetyl-[acp]. Acetyl-[acyl-carrier protein] + Malonyl-[acyl-carrier protein] <=> Acetoacetyl-[acp] + CO2 + Acyl-carrier protein (R04355, EC 2.3.1.179). Catalysed by 3-oxoacyl-[acyl-carrier-protein] synthase II: fabF (C12CBH8_03990).
2. Acetoacetyl-[acp] <=> (3R)-3-Hydroxybutanoyl-[acyl-carrier protein]. Reaction R04533.
3. (3R)-3-Hydroxybutanoyl-[acyl-carrier protein] <=> But-2-enoyl-[acyl-carrier protein]. (3R)-3-Hydroxybutanoyl-[acyl-carrier protein] <=> But-2-enoyl-[acyl-carrier protein] + H2O (R04428, EC 4.2.1.59). Catalysed by 3-hydroxyacyl-[acyl-carrier-protein] dehydratase: fabZ (C12CBH8_04010).
4. But-2-enoyl-[acyl-carrier protein] <=> Butyryl-[acp]. Butyryl-[acp] + NAD+ <=> But-2-enoyl-[acyl-carrier protein] + NADH + H+ (R04429, EC 1.3.1.9). Catalysed by enoyl-[acyl-carrier protein] reductase II: C12CBH8_03960.
5. Butyryl-[acp] + Malonyl-[acyl-carrier protein] => 3-Oxohexanoyl-[acp]. Butyryl-[acp] + Malonyl-[acyl-carrier protein] <=> 3-Oxohexanoyl-[acp] + CO2 + Acyl-carrier protein (R04952, EC 2.3.1.179). Catalysed by 3-oxoacyl-[acyl-carrier-protein] synthase II: fabF.
6. 3-Oxohexanoyl-[acp] <=> (3R)-3-Hydroxyhexanoyl-[acyl-carrier protein]. Reaction R04953.
7. (3R)-3-Hydroxyhexanoyl-[acyl-carrier protein] <=> trans-Hex-2-enoyl-[acp]. (3R)-3-Hydroxyhexanoyl-[acyl-carrier protein] <=> trans-Hex-2-enoyl-[acp] + H2O (R04954, EC 4.2.1.59). Catalysed by 3-hydroxyacyl-[acyl-carrier-protein] dehydratase: fabZ.
8. trans-Hex-2-enoyl-[acp] <=> Hexanoyl-[acp]. Hexanoyl-[acp] + NAD+ <=> trans-Hex-2-enoyl-[acp] + NADH + H+ (R04955, EC 1.3.1.9). Catalysed by enoyl-[acyl-carrier protein] reductase II: C12CBH8_03960.
9. Hexanoyl-[acp] + Malonyl-[acyl-carrier protein] => 3-Oxooctanoyl-[acp]. Hexanoyl-[acp] + Malonyl-[acyl-carrier protein] <=> 3-Oxooctanoyl-[acp] + CO2 + Acyl-carrier protein (R04957, EC 2.3.1.179). Catalysed by 3-oxoacyl-[acyl-carrier-protein] synthase II: fabF.
10. 3-Oxooctanoyl-[acp] <=> (3R)-3-Hydroxyoctanoyl-[acyl-carrier protein]. Reaction R04536.
11. (3R)-3-Hydroxyoctanoyl-[acyl-carrier protein] <=> trans-Oct-2-enoyl-[acp]. (3R)-3-Hydroxyoctanoyl-[acyl-carrier protein] <=> trans-Oct-2-enoyl-[acp] + H2O (R04537, EC 4.2.1.59). Catalysed by 3-hydroxyacyl-[acyl-carrier-protein] dehydratase: fabZ.
12. trans-Oct-2-enoyl-[acp] <=> Octanoyl-[acp]. Octanoyl-[acp] + NAD+ <=> trans-Oct-2-enoyl-[acp] + NADH + H+ (R04958, EC 1.3.1.9). Catalysed by enoyl-[acyl-carrier protein] reductase II: C12CBH8_03960.
13. Octanoyl-[acp] + Malonyl-[acyl-carrier protein] => 3-Oxodecanoyl-[acp]. Octanoyl-[acp] + Malonyl-[acyl-carrier protein] <=> 3-Oxodecanoyl-[acp] + CO2 + Acyl-carrier protein (R04960, EC 2.3.1.179). Catalysed by 3-oxoacyl-[acyl-carrier-protein] synthase II: fabF.
14. 3-Oxodecanoyl-[acp] <=> (3R)-3-Hydroxydecanoyl-[acyl-carrier protein]. Reaction R04534.
15. (3R)-3-Hydroxydecanoyl-[acyl-carrier protein] <=> trans-Dec-2-enoyl-[acp]. (3R)-3-Hydroxydecanoyl-[acyl-carrier protein] <=> trans-Dec-2-enoyl-[acp] + H2O (R04535, EC 4.2.1.59). Catalysed by 3-hydroxyacyl-[acyl-carrier-protein] dehydratase: fabZ.
16. trans-Dec-2-enoyl-[acp] <=> Decanoyl-[acp]. Decanoyl-[acp] + NAD+ <=> trans-Dec-2-enoyl-[acp] + NADH + H+ (R04961, EC 1.3.1.9). Catalysed by enoyl-[acyl-carrier protein] reductase II: C12CBH8_03960.
17. Decanoyl-[acp] + Malonyl-[acyl-carrier protein] => 3-Oxododecanoyl-[acp]. Decanoyl-[acp] + Malonyl-[acyl-carrier protein] <=> 3-Oxododecanoyl-[acp] + CO2 + Acyl-carrier protein (R04963, EC 2.3.1.179). Catalysed by 3-oxoacyl-[acyl-carrier-protein] synthase II: fabF.
18. 3-Oxododecanoyl-[acp] <=> (3R)-3-Hydroxydodecanoyl-[acyl-carrier protein]. Reaction R04964.
19. (3R)-3-Hydroxydodecanoyl-[acyl-carrier protein] <=> trans-Dodec-2-enoyl-[acp]. (3R)-3-Hydroxydodecanoyl-[acyl-carrier protein] <=> trans-Dodec-2-enoyl-[acp] + H2O (R04965, EC 4.2.1.59). Catalysed by 3-hydroxyacyl-[acyl-carrier-protein] dehydratase: fabZ.
20. trans-Dodec-2-enoyl-[acp] <=> Dodecanoyl-[acyl-carrier protein]. Dodecanoyl-[acyl-carrier protein] + NAD+ <=> trans-Dodec-2-enoyl-[acp] + NADH + H+ (R04724, EC 1.3.1.9). Catalysed by enoyl-[acyl-carrier protein] reductase II: C12CBH8_03960.
21. Dodecanoyl-[acyl-carrier protein] + Malonyl-[acyl-carrier protein] => 3-Oxotetradecanoyl-[acp]. Dodecanoyl-[acyl-carrier protein] + Malonyl-[acyl-carrier protein] <=> 3-Oxotetradecanoyl-[acp] + CO2 + Acyl-carrier protein (R04726, EC 2.3.1.179). Catalysed by 3-oxoacyl-[acyl-carrier-protein] synthase II: fabF.
22. 3-Oxotetradecanoyl-[acp] <=> (3R)-3-Hydroxytetradecanoyl-[acyl-carrier protein]. Reaction R04566.
23. (3R)-3-Hydroxytetradecanoyl-[acyl-carrier protein] <=> trans-Tetradec-2-enoyl-[acp]. (3R)-3-Hydroxytetradecanoyl-[acyl-carrier protein] <=> trans-Tetradec-2-enoyl-[acp] + H2O (R04568, EC 4.2.1.59). Catalysed by 3-hydroxyacyl-[acyl-carrier-protein] dehydratase: fabZ.
24. trans-Tetradec-2-enoyl-[acp] <=> Tetradecanoyl-[acp]. Tetradecanoyl-[acp] + NAD+ <=> trans-Tetradec-2-enoyl-[acp] + NADH + H+ (R04966, EC 1.3.1.9). Catalysed by enoyl-[acyl-carrier protein] reductase II: C12CBH8_03960.
25. Tetradecanoyl-[acp] + Malonyl-[acyl-carrier protein] => 3-Oxohexadecanoyl-[acp]. Tetradecanoyl-[acp] + Malonyl-[acyl-carrier protein] <=> 3-Oxohexadecanoyl-[acp] + CO2 + Acyl-carrier protein (R04968, EC 2.3.1.179). Catalysed by 3-oxoacyl-[acyl-carrier-protein] synthase II: fabF.
26. 3-Oxohexadecanoyl-[acp] <=> (3R)-3-Hydroxypalmitoyl-[acyl-carrier protein]. Reaction R04543.
27. (3R)-3-Hydroxypalmitoyl-[acyl-carrier protein] <=> trans-Hexadec-2-enoyl-[acp]. (3R)-3-Hydroxypalmitoyl-[acyl-carrier protein] <=> trans-Hexadec-2-enoyl-[acp] + H2O (R04544, EC 4.2.1.59). Catalysed by 3-hydroxyacyl-[acyl-carrier-protein] dehydratase: fabZ.
28. trans-Hexadec-2-enoyl-[acp] <=> Hexadecanoyl-[acp]. Hexadecanoyl-[acp] + NAD+ <=> trans-Hexadec-2-enoyl-[acp] + NADH + H+ (R04969, EC 1.3.1.9). Catalysed by enoyl-[acyl-carrier protein] reductase II: C12CBH8_03960.

Fatty acid biosynthesis, initiation (module M00082, complete in this genome):
1. Acetyl-CoA <=> Malonyl-CoA. ATP + Acetyl-CoA + HCO3- <=> ADP + Orthophosphate + Malonyl-CoA (R00742, EC 6.4.1.2). Catalysed by acetyl-CoA carboxylase, biotin carboxylase subunit: accC (C12CBH8_04020); acetyl-CoA carboxylase carboxyl transferase subunit alpha: accA (C12CBH8_04040); acetyl-CoA carboxylase carboxyl transferase subunit beta: accD (C12CBH8_04030); acetyl-CoA carboxylase biotin carboxyl carrier protein: accB (C12CBH8_04000).
2. Malonyl-CoA => Malonyl-[acyl-carrier protein]. Malonyl-CoA + Acyl-carrier protein <=> CoA + Malonyl-[acyl-carrier protein] (R01626, EC 2.3.1.39). Catalysed by [acyl-carrier-protein] S-malonyltransferase: fabD (C12CBH8_03970).
3. From the substrate of step 1: Acetyl-CoA => Acetyl-[acyl-carrier protein]. Reaction R01624.
4. Acetyl-[acyl-carrier protein] + Malonyl-[acyl-carrier protein] => Acetoacetyl-[acp]. Reaction R04355 (fabF), as in step 1 of module M00083.
- Alternative to steps 3-4: Acetyl-CoA + Malonyl-[acyl-carrier protein] => Acetoacetyl-[acp]. Acetyl-CoA + Malonyl-[acyl-carrier protein] <=> Acetoacetyl-[acp] + CoA + CO2 (R10707, EC 2.3.1.180). Catalysed by 3-oxoacyl-[acyl-carrier-protein] synthase III: fabH (C12CBH8_03940).

Further reactions:
- Acyl-[acyl-carrier protein] + Malonyl-[acyl-carrier protein] => 3-Oxoacyl-[acyl-carrier protein]. Acyl-[acyl-carrier protein] + Malonyl-[acyl-carrier protein] <=> 3-Oxoacyl-[acyl-carrier protein] + CO2 + Acyl-carrier protein (R02768, EC 2.3.1.179). Catalysed by 3-oxoacyl-[acyl-carrier-protein] synthase II: fabF.
- (3R)-3-Hydroxyacyl-[acyl-carrier protein] <=> trans-2,3-Dehydroacyl-[acyl-carrier protein]. (3R)-3-Hydroxyacyl-[acyl-carrier protein] <=> trans-2,3-Dehydroacyl-[acyl-carrier protein] + H2O (R10208, EC 4.2.1.59). Catalysed by 3-hydroxyacyl-[acyl-carrier-protein] dehydratase: fabZ.
- trans-2,3-Dehydroacyl-[acyl-carrier protein] <=> Acyl-[acyl-carrier protein]. Acyl-[acyl-carrier protein] + NAD+ <=> trans-2,3-Dehydroacyl-[acyl-carrier protein] + NADH + H+ (R01403, EC 1.3.1.9). Catalysed by enoyl-[acyl-carrier protein] reductase II: C12CBH8_03960.
- Hexadecanoyl-[acp] + Malonyl-[acyl-carrier protein] => 3-Oxostearoyl-[acp]. Hexadecanoyl-[acp] + Malonyl-[acyl-carrier protein] <=> 3-Oxostearoyl-[acp] + Acyl-carrier protein + CO2 (R07762, EC 2.3.1.179). Catalysed by 3-oxoacyl-[acyl-carrier-protein] synthase II: fabF.
- (3R)-3-Hydroxyoctadecanoyl-[acyl-carrier protein] <=> (2E)-Octadecenoyl-[acp]. (3R)-3-Hydroxyoctadecanoyl-[acyl-carrier protein] <=> (2E)-Octadecenoyl-[acp] + H2O (R07764, EC 2.3.1.-, 4.2.1.-). Catalysed by 3-hydroxyacyl-[acyl-carrier-protein] dehydratase: fabZ.
- (2E)-Octadecenoyl-[acp] <=> Octadecanoyl-[acyl-carrier protein]. (2E)-Octadecenoyl-[acp] + NADH + H+ <=> Octadecanoyl-[acyl-carrier protein] + NAD+ (R07765, EC 1.3.1.9). Catalysed by enoyl-[acyl-carrier protein] reductase II: C12CBH8_03960.

Modules complete in this genome:
- Fatty acid biosynthesis, initiation (M00082)
- Fatty acid biosynthesis, elongation (M00083)
